# Methane metabolism - Ferrovibrio terrae
KEGG pathway fer00680
Organism: Ferrovibrio terrae (Prokaryotes > Bacteria > Alphaproteobacteria > Ferrovibrio)
Projected from a reference pathway through KEGG orthologs, so not all of it need apply to this organism.
Class: Metabolism > Energy metabolism

Methane is metabolized principally by methanotrophs and methanogens in the global carbon cycle. Methanotrophs consume methane as the only source of carbon, while methanogens produce methane as a metabolic byproduct. Methylotrophs, which are microorganisms that can obtain energy for growth by oxidizing one-carbon compounds, such as methanol and methane, are situated between methanotrophs and methanogens. Methanogens can obtain energy for growth by converting a limited number of substrates to methane under anaerobic conditions. Three types of methanogenic pathways are known: CO2 to methane, methanol to methane, and acetate to methane. Methanogens use 2-mercaptoethanesulfonate (CoM; coenzyme M) as the terminal methyl carrier in methanogenesis and have four enzymes for CoM biosynthesis. Coenzyme B-Coenzyme M heterodisulfide reductase (Hdr), requiring for the final reaction steps of methanogenic pathway, is divided into two types: cytoplasmic HdrABC in most methanogens and membrane-bound HdrED in Methanosarcina species. In methanotrophs and methyltrophs methane is oxidized to form formaldehyde, which is at the diverging point for further oxidation to CO2 for energy source and assimilation for biosynthesis. There are three pathways that convert formaldehyde to C2 or C3 compounds: serine pathway, ribulose monophosphate pathway, and xylulose monophosphate pathway. The first two pathways are found in prokaryotes and the third is found in yeast. As a special case of methylotrophs, various amines can be used as carbon sources in trimethylamine metabolism.

Serine biosynthesis, glycerate-3P => serine (module M00020, complete in this genome)
Step 1: 3-Phospho-D-glycerate => 3-Phosphonooxypyruvate. 3-Phospho-D-glycerate + NAD+ <=> 3-Phosphonooxypyruvate + NADH + H+ (R01513, EC 1.1.1.95). Catalysed by D-3-phosphoglycerate dehydrogenase / 2-oxoglutarate reductase: FNB15_13685, FNB15_01205, FNB15_03005, FNB15_03075, FNB15_16165.
Step 2: 3-Phosphonooxypyruvate => O-Phospho-L-serine. O-Phospho-L-serine + 2-Oxoglutarate <=> 3-Phosphonooxypyruvate + L-Glutamate (R04173, EC 2.6.1.52). Catalysed by phosphoserine aminotransferase: FNB15_01210.
Step 3: O-Phospho-L-serine => L-Serine. O-Phospho-L-serine + H2O <=> L-Serine + Orthophosphate (R00582, EC 3.1.3.3). Catalysed by phosphoserine phosphatase: serB (FNB15_01040).

Formaldehyde assimilation, serine pathway (module M00346, partly present)
Step 1: Glycine => L-Serine. 5,10-Methylenetetrahydrofolate + Glycine + H2O <=> Tetrahydrofolate + L-Serine (R00945, EC 2.1.2.1). Catalysed by glycine hydroxymethyltransferase: FNB15_16520.
Step 2: L-Serine => Hydroxypyruvate. Reaction R00588. No gene is listed for this step.
Step 3: Hydroxypyruvate => D-Glycerate. Reaction R01388. No gene is listed for this step.
Step 4: D-Glycerate => 2-Phospho-D-glycerate. D-Glycerate + ATP <=> 2-Phospho-D-glycerate + ADP (R08572, EC 2.7.1.165). Catalysed by glycerate 2-kinase: FNB15_09495.
Step 5: 2-Phospho-D-glycerate <=> Phosphoenolpyruvate. 2-Phospho-D-glycerate <=> Phosphoenolpyruvate + H2O (R00658, EC 4.2.1.11). Catalysed by enolase 1/2/3: FNB15_14890.
Step 6: Phosphoenolpyruvate => Oxaloacetate. Reaction R00345. No gene is listed for this step.
Step 7: Oxaloacetate => (S)-Malate. (S)-Malate + NAD+ <=> Oxaloacetate + NADH + H+ (R00342, EC 1.1.1.37). Catalysed by malate dehydrogenase: mdh (FNB15_00745).
Step 8: (S)-Malate => L-Malyl-CoA. Reaction R01256. No gene is listed for this step.
Step 9: L-Malyl-CoA => Glyoxylate. L-Malyl-CoA <=> Acetyl-CoA + Glyoxylate (R00473, EC 4.1.3.24). Catalysed by malyl-CoA/(S)-citramalyl-CoA lyase: FNB15_09270.
Step 10: Glyoxylate => Glycine. Reaction R00588. No gene is listed for this step.

Further reactions
* Acetate <=> Acetyl-CoA. ATP + Acetate + CoA <=> AMP + Diphosphate + Acetyl-CoA (R00235, EC 6.2.1.1). Catalysed by acetyl-CoA synthetase: acs (FNB15_10260).
* (2R)-3-Sulfolactate => 3-Sulfopyruvate. (2R)-3-Sulfolactate + NAD+ <=> 3-Sulfopyruvate + NADH + H+ (R07136, EC 1.1.1.37). Catalysed by malate dehydrogenase: mdh.
* Glycerone phosphate <=> D-Fructose 1,6-bisphosphate. D-Fructose 1,6-bisphosphate <=> Glycerone phosphate + D-Glyceraldehyde 3-phosphate (R01068, EC 4.1.2.13). Catalysed by fructose-bisphosphate aldolase, class I: FNB15_11875.
* D-Fructose 1,6-bisphosphate => D-Fructose 6-phosphate. D-Fructose 1,6-bisphosphate + H2O <=> D-Fructose 6-phosphate + Orthophosphate (R00762, EC 3.1.3.11). Catalysed by fructose-1,6-bisphosphatase II: glpX (FNB15_01700); fructose-1,6-bisphosphatase II / sedoheptulose-1,7-bisphosphatase: glpX (FNB15_15805).
* L-Serine => 5,10-Methylenetetrahydromethanopterin. L-Serine + 5,6,7,8-Tetrahydromethanopterin <=> 5,10-Methylenetetrahydromethanopterin + Glycine + H2O (R09099, EC 2.1.2.1). Catalysed by glycine hydroxymethyltransferase: FNB15_16520.
* 2-Phospho-D-glycerate <=> 3-Phospho-D-glycerate (R01518, EC 5.4.2.12). Catalysed by 2,3-bisphosphoglycerate-independent phosphoglycerate mutase: FNB15_08500.
* Formate => CO2. Formate + NAD+ <=> H+ + CO2 + NADH (R00519, EC 1.17.1.9). Catalysed by formate dehydrogenase major subunit: FNB15_07540, FNB15_20445; formate dehydrogenase iron-sulfur subunit: FNB15_20440; formate dehydrogenase subunit gamma: FNB15_20435; formate dehydrogenase beta subunit: FNB15_07535.
* S-(Hydroxymethyl)glutathione => S-Formylglutathione. S-(Hydroxymethyl)glutathione + NAD+ <=> S-Formylglutathione + NADH + H+ (R06983, EC 1.1.1.284). Catalysed by S-(hydroxymethyl)glutathione dehydrogenase / alcohol dehydrogenase: FNB15_02305.
* S-Formylglutathione => Formate. S-Formylglutathione + H2O <=> Formate + Glutathione (R00527, EC 3.1.2.12). Catalysed by S-formylglutathione hydrolase: fghA (FNB15_02300).

Modules complete in this genome
* Serine biosynthesis, glycerate-3P => serine (M00020)
